EMBL GEMs Corynebacterium ciconiae DSM 44920: Threonine and Lysine Metabolism
Organism: Corynebacterium ciconiae DSM 44920
12 reactions and 13 genes.
The model file names no subsystems; reactions are grouped by the subsystem or pathway that their identifiers have in BiGG, VMH, KEGG or MetaCyc, so a group may be only a fragment of its pathway.

1. Aspartate kinase (ASPK), EC 2.7.2.4
   L-Aspartate + ATP <-> 4-Phospho-L-aspartate + ADP  (cytosol)
   Genes: WP_018018533.1

2. Aspartate-semialdehyde dehydrogenase (ASAD), EC 1.2.1.11
   L-Aspartate 4-semialdehyde + NADP+ + Phosphate <-> 4-Phospho-L-aspartate + H+ + NADPH  (cytosol)
   Genes: WP_018018521.1

3. Homoserine dehydrogenase (NADPH) (HSDy), EC 1.1.1.3
   L-Homoserine + NADP+ <-> L-Aspartate 4-semialdehyde + H+ + NADPH  (cytosol)
   Genes: WP_018020019.1

4. Dihydrodipicolinate synthase (DHDPS)
   L-Aspartate 4-semialdehyde + Pyruvate -> 2,3-Dihydrodipicolinate + H+ + 2 H2O  (cytosol)
   Genes: WP_018019419.1 or WP_018020368.1

5. Dihydrodipicolinate reductase (NADPH) (DHDPRy), EC 1.3.1.26
   2,3-Dihydrodipicolinate + H+ + NADPH -> NADP+ + 2,3,4,5-Tetrahydrodipicolinate  (cytosol)
   Genes: WP_018020366.1

6. Tetrahydrodipicolinate succinylase (THDPS), EC 2.3.1.117
   H2O + Succinyl-CoA + 2,3,4,5-Tetrahydrodipicolinate -> CoA + N-Succinyl-2-L-amino-6-oxoheptanedioate  (cytosol)
   Genes: WP_018020225.1

7. Succinyldiaminopimelate transaminase (SDPTA), EC 2.6.1.17
   2-Oxoglutarate + N-Succinyl-LL-2,6-diaminoheptanedioate <-> L-Glutamate + N-Succinyl-2-L-amino-6-oxoheptanedioate  (cytosol)
   Genes: WP_018019352.1 or WP_018020228.1

8. Homoserine kinase (HSK), EC 2.7.1.39
   ATP + L-Homoserine -> ADP + H+ + O-Phospho-L-homoserine  (cytosol)
   Genes: WP_018020018.1

9. Threonine synthase (THRS), EC 4.2.3.1
   H2O + O-Phospho-L-homoserine -> Phosphate + L-Threonine  (cytosol)
   Genes: WP_018019053.1

10. Succinyl-diaminopimelate desuccinylase (SDPDS), EC 3.5.1.18
   H2O + N-Succinyl-LL-2,6-diaminoheptanedioate -> LL-2,6-Diaminoheptanedioate + Succinate  (cytosol)
   Genes: WP_018019952.1

11. Diaminopimelate epimerase (DAPE), EC 5.1.1.7
   LL-2,6-Diaminoheptanedioate <-> Meso-2,6-Diaminoheptanedioate  (cytosol)

12. Diaminopimelate decarboxylase (DAPDC), EC 4.1.1.20
   Meso-2,6-Diaminoheptanedioate + H+ -> CO2 + L-Lysine  (cytosol)
   Genes: WP_018020020.1